LPS O-antigen biosynthesis in Dokdonella koreensis DS-123

Class: Bacterial outer membrane biogenesis. Proteins placed by automatic annotation (unreviewed entries).

Member: dTDP-4-dehydrorhamnose reductase (EC 1.1.1.133). Genes: I596_3141 (A0A160DXT4)
  dTDP-beta-L-rhamnose + NADP(+) = dTDP-4-dehydro-beta-L-rhamnose + NADPH + H(+) [RHEA:21796]
